Starch biosynthesis in Oryza meridionalis

Class: Glycan biosynthesis. Proteins placed by automatic annotation (unreviewed entries).

Member: glucose-1-phosphate adenylyltransferase (EC 2.7.7.27). Genes: OMERI01G21840 (A0A0E0C526), OMERI03G29830 (A0A0E0D685), OMERI05G23130 (A0A0E0DUV1), OMERI07G06990 (A0A0E0E9I9), OMERI09G03640 (A0A0E0EQI0)
  alpha-D-glucose 1-phosphate + ATP + H(+) = ADP-alpha-D-glucose + diphosphate [RHEA:12120]
Member: NDP-glucose--starch glucosyltransferase (EC 2.4.1.242). Genes: OMERI06G01920 (A0A0E0DW79)
  an NDP-alpha-D-glucose + [(1->4)-alpha-D-glucosyl](n) = [(1->4)-alpha-D-glucosyl](n+1) + a ribonucleoside 5'-diphosphate + H(+) [RHEA:15873]
Member: starch synthase (EC 2.4.1.21). Genes: OMERI01G26980 (A0A0E0C796), OMERI02G34570 (A0A0E0CSU4), OMERI04G07060 (A0A0E0DCI5), OMERI04G21470 (A0A0E0DIL4), OMERI04G21490 (A0A0E0DIL6), OMERI06G04610 (A0A0E0DXB0), OMERI06G09850 (A0A0E0DZF3), OMERI08G05080 (A0A0E0EIS3)
  [(1->4)-alpha-D-glucosyl](n) + ADP-alpha-D-glucose = [(1->4)-alpha-D-glucosyl](n+1) + ADP + H(+) [RHEA:18189]
Other members. Genes: OMERI02G18870 (A0A0E0CLF1), OMERI04G10300 (A0A0E0DDT1), OMERI06G27930 (A0A0E0E6K3)
